A KEGG organism pathway
Organism: Puntigrus tetrazona (Sumatra barb) (Eukaryotes > Animals > Fishes > Cypriniformes)
The steps and any description are KEGG's general ones. This genome's genes are matched to them by orthology.

Reactions
UDP-alpha-D-galactose + Procollagen 5-hydroxy-L-lysine <=> UDP + 5-(D-Galactosyloxy)-L-lysine-procollagen (R03380, EC 2.4.1.50). Catalysed by collagen beta-1,O-galactosyltransferase: colgalt2a (122324914), 122325173, colgalt1a (122329413), colgalt2b (122350003), 122352369, cercam (122353240); lysyl hydroxylase/galactosyltransferase/glucosyltransferase: plod3 (122334528), 122334587.
UDP-glucose + 5-(D-Galactosyloxy)-L-lysine-procollagen <=> UDP + 1,2-D-Glucosyl-5-D-(galactosyloxy)-L-lysine-procollagen (R04491, EC 2.4.1.66). Catalysed by lysyl hydroxylase/galactosyltransferase/glucosyltransferase: plod3, 122334587.
UDP-N-acetyl-D-galactosamine + [Protein]-L-serine <=> UDP + Tn antigen (R05907, EC 2.4.1.41). Catalysed by polypeptide N-acetylgalactosaminyltransferase: galnt12 (122323639), galnt4 (122323747), galnt14 (122324994), 122325502, 122325503, 122326417, galnt6 (122329085), 122329181, galnt11 (122330072), 122331008, galnt18a (122331209), galnt7 (122338242), 122343486, 122343487, galnt9 (122344642), galntl6 (122346832), galnt18b (122349656), 122352064, galnt3 (122352126), 122352136, 122352168, 122352172, galnt2 (122356289), galnt17 (122359363), galnt1 (122360489), 122361744, 122362202.
UDP-D-galactose + Tn antigen <=> UDP + Thomsen-Friedenreich antigen (R05908, EC 2.4.1.122). Catalysed by glycoprotein-N-acetylgalactosamine 3-beta-galactosyltransferase: 122323412, c1galt1la (122328400), c1galt1lb (122346921); C1GALT1-specific chaperone 1: c1galt1c1 (122358231).
Dolichyl phosphate D-mannose + [Protein]-L-serine <=> Dolichyl phosphate + G13027 (R07620, EC 2.4.1.109). Catalysed by dolichyl-phosphate-mannose-protein mannosyltransferase: pomt1 (122345713), pomt2 (122361426).
UDP-D-xylose + G13051 <=> UDP + G03532 (R09290, EC 2.4.2.42). Catalysed by UDP-D-xylose:beta-D-glucoside alpha-1,3-D-xylosyltransferase: gxylt1a (122331176), gxylt1b (122342612), gxylt2 (122347429).
GDP-L-fucose + [Protein]-L-serine <=> GDP + G13052 (R09295, EC 2.4.1.221). Catalysed by peptide-O-fucosyltransferase: 122328356, 122328942, pofut2 (122351286).
UDP-N-acetyl-D-glucosamine + G13052 <=> UDP + G13053 (R09296, EC 2.4.1.222). Catalysed by fringe: 122327250, mfng (122327883), rfng (122333358), lfng (122341706).
CMP-N-acetylneuraminate + G13054 <=> CMP + G05914 (R09297, EC 2.4.3.6). Catalysed by N-acetyllactosaminide alpha-2,3-sialyltransferase (sialyltransferase 6): st3gal3a (122347055), st3gal3b (122356682).
CMP-N-acetylneuraminate + G13054 <=> CMP + G10982 (R09298, EC 2.4.3.1). Catalysed by beta-galactoside alpha-2,6-sialyltransferase (sialyltransferase 1): st6gal1 (122326912); beta-galactoside alpha-2,6-sialyltransferase (sialyltransferase 2): st6gal2b (122347604), st6gal2a (122351575).
UDP-D-galactose + G13053 <=> UDP + G13054 (R09299, EC 2.4.1.-). Catalysed by beta-1,4-galactosyltransferase 1: b4galt1 (122346701), b4galt1l (122357674); beta-1,4-galactosyltransferase 2: b4galt2 (122324158); beta-1,4-galactosyltransferase 3: b4galt3 (122328588), si:dkey-199f5.8 (122360264).
UDP-N-acetyl-D-glucosamine + [Protein]-L-serine <=> UDP + G12573 (R09304, EC 2.4.1.255). Catalysed by protein O-GlcNAc transferase: ogt.1 (122357909); EGF domain-specific O-GlcNAc transferase: eogt (122354642).
UDP-D-glucose + [Protein]-L-serine <=> UDP + G13051 (R09315, EC 2.4.1.376). Catalysed by EGF-domain serine glucosyl/xylosyltransferase: poglut1 (122349514).
UDP-D-glucose + G13052 <=> UDP + G10981 (R09316, EC 2.4.1.-). Catalysed by UDP-glucose:O-linked fucose beta-1,3-glucosyltransferase: b3glctb (122352817), b3glcta (122359406).
UDP-D-xylose + G03532 <=> UDP + G10913 (R12637, EC 2.4.2.62). Catalysed by xylosyl alpha-1,3-xylosyltransferase: xxylt1 (122353566).

Other genes on the map
pofut3 (122352774): alpha-(1,3)-fucosyltransferase 10 [K09669; EC 2.4.1.221]
pofut4 (122357701): peptide-O-fucosyltransferase [K11257; EC 2.4.1.221]

Name of this pathway: Other types of O-glycan biosynthesis - Puntigrus tetrazona (Sumatra barb)
KEGG pathway ptet00514
Class: Metabolism > Glycan biosynthesis and metabolism

O-linked glycosylation is the attachment of monosaccharides to the hydroxyl groups of amino acids, mostly serine and threonine, and is found in eukaryotes, archaea and bacteria. O-glycans exhibit diverse types of modifications where the innermost monosaccharide is N-acetylgalactosamine (map00512), mannose in mammals (map00515), and others (this map) including N-acetylglucosamine, fucose, glucose, galactose, mannose in yeast and arabinose in plants.
